Myopathy with myalgia, increased serum creatine kinase, and with or without episodic rhabdomyolysis
Mus musculus, Rat Genome Database disease ontology annotations

Identifier: DOID:9009406
Synonyms: MMCKR
Parent terms: is a myopathy; is a Myalgia
Child terms with annotated genes: myopathy with myalgia, increased serum creatine kinase, and with or without episodic rhabdomyolysis 1 (1); myopathy with myalgia, increased serum creatine kinase, and with or without episodic rhabdomyolysis 2 (1)
Evidence codes: ISO sequence orthology

Genes annotated directly (2):
- Dtna (dystrobrevin alpha): ISO from ClinVar PMID:25741868
- Mlip (muscular LMNA-interacting protein): ISO from ClinVar PMID:25741868
